Protein homeostasis > autophagy > initiation complex
Ananas comosus, MapMan bin assignment (PLAZA 5.0)

Identifier: 19.3.1
Parent bin: Protein homeostasis > autophagy
Child terms with annotated genes: Protein homeostasis > autophagy > initiation complex > kinase component ATG1 (4); Protein homeostasis > autophagy > initiation complex > accessory component ATG13 (2); Protein homeostasis > autophagy > initiation complex > multifunctional scaffold component ATG11 (2); Protein homeostasis > autophagy > initiation complex > accessory component ATG101 (2)

Protein homeostasis > autophagy > initiation complex > kinase component ATG1 (4):
- Aco001414
- Aco016850
- Aco030295
- LOC109707962 (serine/threonine-protein kinase ATG1a)

Protein homeostasis > autophagy > initiation complex > accessory component ATG13 (2):
- LOC109707977 (autophagy-related protein 13a)
- Aco024146

Protein homeostasis > autophagy > initiation complex > multifunctional scaffold component ATG11 (2):
- Aco008221
- LOC109720249 (autophagy-related protein 11)

Protein homeostasis > autophagy > initiation complex > accessory component ATG101 (2):
Aco000002 Aco008563
